EMBL GEMs Alicyclobacillus ferrooxydans TC 34: Folate Metabolism
Organism: Alicyclobacillus ferrooxydans TC 34
8 reactions and 12 genes.
The model file names no subsystems; reactions are grouped by the subsystem or pathway that their identifiers have in BiGG, VMH, KEGG or MetaCyc, so a group may be only a fragment of its pathway.

- ATP + Formate + 5,6,7,8-Tetrahydrofolate → 10-Formyltetrahydrofolate + ADP + Phosphate in the cytosol. Formate-tetrahydrofolate ligase (EC 6.3.4.3), encoded by WP_054968306.1 or WP_054971047.1.
- H2O + 5,10-Methenyltetrahydrofolate ⇌ 10-Formyltetrahydrofolate + H+ in the cytosol. Methenyltetrahydrofolate cyclohydrolase (EC 3.5.4.9), encoded by WP_054968306.1 or WP_054971047.1 or WP_083486002.1.
- Glycolaldehyde + H2O + Nicotinamide adenine dinucleotide → Glycolate + 2 H+ + Nicotinamide adenine dinucleotide - reduced in the cytosol. Glycolaldehyde dehydrogenase (EC 1.2.1.21), encoded by WP_054971523.1 or WP_083486536.1.
- Glycine + Nicotinamide adenine dinucleotide + 5,6,7,8-Tetrahydrofolate → CO2 + 5,10-Methylenetetrahydrofolate + Nicotinamide adenine dinucleotide - reduced + Ammonium in the cytosol. Glycine Cleavage System (EC 2.1.2.10), encoded by WP_054969435.1 and WP_054969676.1 and WP_054969726.1 and WP_083485939.1 and WP_083486279.1.
- 5,10-Methylenetetrahydrofolate + Nicotinamide adenine dinucleotide phosphate ⇌ 5,10-Methenyltetrahydrofolate + Nicotinamide adenine dinucleotide phosphate - reduced in the cytosol. Methylenetetrahydrofolate dehydrogenase (NADP) (EC 1.5.1.5), encoded by WP_054971047.1 or WP_083486002.1.
- 5,10-Methylenetetrahydrofolate + Nicotinamide adenine dinucleotide → 5,10-Methenyltetrahydrofolate + Nicotinamide adenine dinucleotide - reduced in the cytosol. Methylenetetrahydrofolate dehydrogenase  NAD (EC 1.5.1.15), encoded by WP_054971047.1.
- ATP + 2 Amino 4 hydroxy 6 hydroxymethyl 7 8 dihydropteridine → AMP + H+ + 2 Amino 4 hydroxy 6 hydroxymethyl 7 8 dihydropteridine diphosphate in the cytosol. 2-amino-4-hydroxy-6-hydroxymethyldihydropteridine diphosphokinase, encoded by WP_054969465.1.
- 4-Aminobenzoate + 2 Amino 4 hydroxy 6 hydroxymethyl 7 8 dihydropteridine diphosphate → Dihydropteroate + Diphosphate in the cytosol. Dihydropteroate synthase (EC 2.5.1.15), encoded by WP_054969469.1.

Genes: WP_054969469.1, WP_054968306.1, WP_054971047.1, WP_054971523.1, WP_083486536.1, WP_054969435.1, WP_054969676.1, WP_054969726.1, WP_083485939.1, WP_083486279.1, WP_054969465.1, WP_083486002.1